# Cell wall organisation > pectin > homogalacturonan > modification and degradation > pectin methylesterase

Organism: Setaria viridis
Source: MapMan bin assignment (PLAZA 5.0)

Genes assigned to this bin (35):
- LOC117833710 (pectinesterase QRT1)
- LOC117838132 (probable pectinesterase/pectinesterase inhibitor 21)
- LOC117838204 (putative pectinesterase/pectinesterase inhibitor 45)
- LOC117838852 (pectinesterase 31)
- LOC117839032 (pectinesterase 31)
- LOC117843178 (probable pectinesterase/pectinesterase inhibitor 21)
- LOC117843425 (pectinesterase QRT1)
- LOC117843663 (probable pectinesterase 15)
- LOC117845719 (pectinesterase)
- LOC117846122 (putative pectinesterase/pectinesterase inhibitor 45)
- LOC117846812 (probable pectinesterase 53)
- LOC117847706 (probable pectinesterase/pectinesterase inhibitor 20)
- LOC117851643 (probable pectinesterase 67)
- LOC117854117 (pectinesterase)
- LOC117855302 (pectinesterase)
- LOC117855778 (probable pectinesterase 53)
- LOC117856157 (probable pectinesterase 8)
- LOC117856513 (pectinesterase)
- LOC117858280 (pectinesterase)
- LOC117858501 (putative pectinesterase/pectinesterase inhibitor 22)
- LOC117858832 (putative pectinesterase 11)
- LOC117859140 (probable pectinesterase/pectinesterase inhibitor 44)
- LOC117859172 (probable pectinesterase/pectinesterase inhibitor 51)
- LOC117859272 (probable pectinesterase 29)
- LOC117859706 (pectinesterase/pectinesterase inhibitor)
- LOC117859707 (pectinesterase)
- LOC117861414 (probable pectinesterase 8)
- LOC117863045 (pectinesterase)
- LOC117865397 (probable pectinesterase/pectinesterase inhibitor 51)
- LOC117865657 (pectinesterase)
- LOC117865839 (probable pectinesterase 68)
- LOC117866702 (pectinesterase)
- Sevir.2G274000
- Sevir.3G388300
- Sevir.3G393400

Identifier: 21.3.1.2.1
Parent bin: Cell wall organisation > pectin > homogalacturonan > modification and degradation
